One subsystem of EMBL GEMs Pontibacter chinhatensis LP51, a genome-scale metabolic model of Pontibacter chinhatensis LP51: 3 reactions and 3 genes.
The model file names no subsystems; reactions are grouped by the subsystem or pathway that their identifiers have in BiGG, VMH, KEGG or MetaCyc, so a group may be only a fragment of its pathway.

- FMN + H2O -> Phosphate + Riboflavin in the cytosol. ACP1 FMN (EC 3.1.3.2), encoded by WP_092099604.1.
- GTP + 3 H2O -> Formate + 2 H+ + Diphosphate + 2 5 Diamino 6 hydroxy 4 5 phosphoribosylamino pyrimidine in the cytosol. GTP cyclohydrolase II, encoded by WP_092099629.1.
- H+ + H2O + 2 5 Diamino 6 hydroxy 4 5 phosphoribosylamino pyrimidine -> 5-Amino-6-(5'-phosphoribosylamino)uracil + Ammonium in the cytosol. Diaminohydroxyphosphoribosylaminopyrimidine deaminase, encoded by WP_092100632.1.

Subsystem: Riboflavin metabolism